A KEGG organism pathway
Organism: Kitasatospora albolonga (Prokaryotes > Bacteria > Actinomycetota > Kitasatospora)
The steps and any description are KEGG's general ones. This genome's genes are matched to them by orthology.

[Reaction sequence 1]
1) Phosphoenolpyruvate + CO2 => Oxaloacetate. Orthophosphate + Oxaloacetate <=> H2O + Phosphoenolpyruvate + CO2 (R00345, EC 4.1.1.31). Catalysed by phosphoenolpyruvate carboxylase: B7C62_12650.
2) Oxaloacetate => (S)-Malate. (S)-Malate + NAD+ <=> Oxaloacetate + NADH + H+ (R00342, EC 1.1.1.37). Catalysed by malate dehydrogenase: B7C62_22725.

[Reaction sequence 2 (genes listed for only part of it)]
1) CO2 + D-Ribulose 1,5-bisphosphate => 3-Phospho-D-glycerate. Reaction R00024. No gene is listed for this step.
2) 3-Phospho-D-glycerate => 3-Phospho-D-glyceroyl phosphate. ATP + 3-Phospho-D-glycerate <=> ADP + 3-Phospho-D-glyceroyl phosphate (R01512, EC 2.7.2.3). Catalysed by phosphoglycerate kinase: B7C62_06445.
3) 3-Phospho-D-glyceroyl phosphate => D-Glyceraldehyde 3-phosphate. D-Glyceraldehyde 3-phosphate + Orthophosphate + NAD+ <=> 3-Phospho-D-glyceroyl phosphate + NADH + H+ (R01061, EC 1.2.1.12). Catalysed by glyceraldehyde 3-phosphate dehydrogenase (phosphorylating): B7C62_06450, B7C62_32810.
4) D-Glyceraldehyde 3-phosphate <=> Glycerone phosphate (R01015, EC 5.3.1.1). Catalysed by triosephosphate isomerase (TIM): B7C62_06440.
5) D-Glyceraldehyde 3-phosphate + Glycerone phosphate => D-Fructose 1,6-bisphosphate. D-Fructose 1,6-bisphosphate <=> Glycerone phosphate + D-Glyceraldehyde 3-phosphate (R01068, EC 4.1.2.13). Catalysed by fructose-bisphosphate aldolase, class II: B7C62_00060, B7C62_15520.
6) D-Fructose 1,6-bisphosphate => D-Fructose 6-phosphate. D-Fructose 1,6-bisphosphate + H2O <=> D-Fructose 6-phosphate + Orthophosphate (R00762, EC 3.1.3.11). Catalysed by fructose-1,6-bisphosphatase II: B7C62_23950.
7) D-Fructose 6-phosphate + D-Glyceraldehyde 3-phosphate <=> D-Erythrose 4-phosphate + D-Xylulose 5-phosphate (R01067, EC 2.2.1.1). Catalysed by transketolase: B7C62_06380, B7C62_09840, B7C62_32855.
8) D-Erythrose 4-phosphate + Glycerone phosphate => Sedoheptulose 1,7-bisphosphate. Sedoheptulose 1,7-bisphosphate <=> Glycerone phosphate + D-Erythrose 4-phosphate (R01829, EC 4.1.2.13). Catalysed by fructose-bisphosphate aldolase, class II: B7C62_00060, B7C62_15520.
9) From the product of step 7: D-Erythrose 4-phosphate + D-Fructose 6-phosphate => Sedoheptulose 7-phosphate + D-Glyceraldehyde 3-phosphate. Sedoheptulose 7-phosphate + D-Glyceraldehyde 3-phosphate <=> D-Erythrose 4-phosphate + D-Fructose 6-phosphate (R08575, EC 2.2.1.2). Catalysed by transaldolase: B7C62_06385.
10) From the product of step 8: Sedoheptulose 1,7-bisphosphate => Sedoheptulose 7-phosphate. Reaction R01845. No gene is listed for this step.
11) Sedoheptulose 7-phosphate + D-Glyceraldehyde 3-phosphate <=> D-Ribose 5-phosphate + D-Xylulose 5-phosphate (R01641, EC 2.2.1.1). Catalysed by transketolase: B7C62_06380, B7C62_09840, B7C62_32855.
12) D-Ribose 5-phosphate <=> D-Ribulose 5-phosphate (R01056, EC 5.3.1.6). Catalysed by ribose 5-phosphate isomerase B: B7C62_09800.
13) From the product of step 11: D-Xylulose 5-phosphate => D-Ribulose 5-phosphate. D-Ribulose 5-phosphate <=> D-Xylulose 5-phosphate (R01529, EC 5.1.3.1). Catalysed by ribulose-phosphate 3-epimerase: B7C62_03875.
14) D-Ribulose 5-phosphate => D-Ribulose 1,5-bisphosphate. Reaction R01523. No gene is listed for this step.

[Further reactions]
  Pyruvate => Phosphoenolpyruvate. ATP + Pyruvate + Orthophosphate <=> AMP + Phosphoenolpyruvate + Diphosphate (R00206, EC 2.7.9.1). Catalysed by pyruvate, orthophosphate dikinase: B7C62_09145, B7C62_29030.

The pathway described above: Carbon fixation in photosynthetic organisms - Kitasatospora albolonga
KEGG pathway kab00710
Class: Metabolism > Energy metabolism

[Modules complete in this genome]
  CAM (Crassulacean acid metabolism), dark (M00168)
